Organism: Piaya cayana. Proteins placed by automatic annotation (unreviewed entries).

Sub-pathway: N-formimidoyl-L-glutamate from L-histidine
Step 3 of 3: imidazolonepropionase (EC 3.5.2.7). Genes: Amdhd1 (PIACAY_R07735, A0A850XNP5)
  4-imidazolone-5-propanoate + H2O = N-formimidoyl-L-glutamate [RHEA:23660]

Not placed at a step:
Other members. Genes: Ftcd (PIACAY_R14045, A0A850XCP4)

Pathway: L-histidine degradation into L-glutamate (amino-acid degradation) in Piaya cayana.
